Organism: Danio rerio

Ligands in cell-cell communication lists:
- appb: listed by CellChatDB, ConnectomeDB2025; APP signalling; cell-cell contact; inferred from the human pair; PMID 19849849, 39351084
- appa: listed by CellChatDB; APP signalling; cell-cell contact; PMID 19849849
- mif: listed by ConnectomeDB2025; inferred from the human pair; PMID 12782713, 26039541
- timp2a: listed by ConnectomeDB2025; inferred from the human pair; PMID 34391782

Receptor: cd74a